UDP-N-acetylgalactosamine biosynthesis

Organism: Fragaria vesca
Source: Plant Reactome R-FVE-1119386; GO: UDP-N-acetylgalactosamine biosynthetic process (GO:0019277)

Inferred computationally, by protein orthology, from the curated rice pathway; names of forms and residue numbers follow that pathway's proteins.

Part of: Secondary metabolism

Steps in order:

Step 1: Glucosamine--fructose-6-phosphate aminotransferase (isomerizing)
Fru(6)P + L-Gln -> L-Glu + GlcN6P
Compartment: cytosol
Enzyme or catalyst: mrna16820.1-v1.0-hybrid, L-glutamine:D-fructose-6-phosphate transaminase (isomerizing) activity (EC 2.6.1.16)
Where:
  Fru(6)P = beta-D-fructofuranose 6-phosphate(2-)
  L-Gln = L-glutamine zwitterion
  L-Glu = L-glutamate(1-)
  GlcN6P = alpha-D-glucosamine 6-phosphate(1-)
Followed by: step 2

Step 2: Glucosamine-phosphate N-acetyltransferase
Ac-CoA + GlcN6P -> CoA-SH + AcGlcN6P
Compartment: cytosol
Enzyme or catalyst: mrna30296.1-v1.0-hybrid, glucosamine 6-phosphate N-acetyltransferase activity (EC 2.3.1.4)
Where:
  Ac-CoA = acetyl-CoA(4-)
  CoA-SH = coenzyme A(4-)
  AcGlcN6P = N-acetyl-D-glucosamine 6-phosphate(2-)
Followed by: step 3

Step 3: Phosphoacetylglucosamine mutase
AcGlcN6P -> AcGlcN1P
Compartment: cytosol
Enzyme or catalyst: mrna10520.1-v1.0-hybrid, phosphoacetylglucosamine mutase activity (EC 5.4.2.3)
Where:
  AcGlcN1P = N-acetyl-alpha-D-glucosamine 1-phosphate(2-)

Members (3): mrna10520.1-v1.0-hybrid, mrna16820.1-v1.0-hybrid, mrna30296.1-v1.0-hybrid